Clusters of the STRING functional association network
Organism: Ornithorhynchus anatinus

RUN and FYVE domain-containing protein 1-3, and Zinc finger C2HC domain-containing protein: ZC2HC1A, RUFY3, K7E7Q2_ORNAN, K7E7Z5_ORNAN, RUFY2
Mostly uncharacterized, incl. Shu complex, and Microtubule sliding: STMN1, SYNPR, RENBP, MAP1B, SWSAP1, HGSNAT, SPIDR, MAP1S, KCNJ13, VASH2, F7DPM5_ORNAN, LOC100085313, ZSWIM7, LRRC17, F6SVI7_ORNAN, F6RJJ4_ORNAN, F6SCX0_ORNAN, K7E8T0_ORNAN, K7E9X4_ORNAN, K7EAW4_ORNAN, K7EBX1_ORNAN, SINHCAF, CCDC69, K7EGK9_ORNAN
Mixed, incl. Microtubule sliding, and Regulation of opioid receptor signaling pathway: STMN1, SYNPR, RENBP, MAP1B, KCNJ13, VASH2, LRRC17, F6SVI7_ORNAN, F6RJJ4_ORNAN, K7E9X4_ORNAN, K7EBX1_ORNAN, CCDC69, K7EGK9_ORNAN
Regulation of opioid receptor signaling pathway, and Response to vitamin A: SYNPR, MAP1B, F6SVI7_ORNAN, F6RJJ4_ORNAN, K7E9X4_ORNAN
Mixed, incl. Shu complex, and HS-GAG degradation: SWSAP1, HGSNAT, SPIDR, MAP1S, F7DPM5_ORNAN, LOC100085313, ZSWIM7, F6SCX0_ORNAN, K7E8T0_ORNAN, K7EAW4_ORNAN, SINHCAF
Glycosaminoglycan degradation, and Cellular response to camptothecin: HGSNAT, SPIDR, MAP1S, F6SCX0_ORNAN, K7EAW4_ORNAN
Mixed, incl. LsmAD domain, and Josephin: ATXN3, ATXN2, F7C461_ORNAN, ATXN1, ATXN2L, TRNAU1AP, K7EBY0_ORNAN, K7EE82_ORNAN
Mixed, incl. GTPase complex, and Serotonin receptor activity: PTGER4, GNG13, HTR1F, PDC, RASD1, GNA15, PLCB2, GNG3, GNAI3, GNAQ, GNG7, GNA11, GNAI1, GNAO1-2, GNAO1, GNB4, F7FZL9_ORNAN, CHRM2, GNAI2, HTR5A, APLNR, GNB1, LPAR1, OXTR, RGS9, PDCL, PLCB1, HTR1D, F6RW74_ORNAN, CASR, CBY3, GNB5, S1PR1, F7A5V6_ORNAN, PLCB3, OXT, F7DTV0_ORNAN, PTGER2, GNG2, PTGER1, PLCB4, GNG5, K7E8T1_ORNAN, GNB3, CHRM4, K7EAW7_ORNAN
Heterotrimeric G-protein complex, and PLC-beta, PH domain: PTGER4, GNG13, RASD1, GNA15, PLCB2, GNG3, GNAI3, GNAQ, GNG7, GNA11, GNAI1, GNAO1-2, GNAO1, GNB4, CHRM2, GNAI2, HTR5A, APLNR, GNB1, LPAR1, RGS9, PLCB1, F6RW74_ORNAN, CASR, GNB5, S1PR1, F7A5V6_ORNAN, PLCB3, PTGER2, GNG2, PTGER1, PLCB4, GNG5, K7E8T1_ORNAN, GNB3, CHRM4, K7EAW7_ORNAN
Heterotrimeric G-protein complex, and PLC-beta, PH domain: GNG13, RASD1, GNA15, PLCB2, GNG3, GNAI3, GNAQ, GNG7, GNA11, GNAI1, GNAO1-2, GNAO1, GNB4, CHRM2, GNAI2, HTR5A, APLNR, GNB1, LPAR1, RGS9, PLCB1, F6RW74_ORNAN, CASR, GNB5, S1PR1, PLCB3, GNG2, PLCB4, GNG5, K7E8T1_ORNAN, GNB3, K7EAW7_ORNAN
ADP signalling through P2Y purinoceptor 12, and Mu-type opioid receptor binding: GNG13, RASD1, GNG3, GNAI3, GNAQ, GNG7, GNAI1, GNAO1-2, GNAO1, GNB4, CHRM2, GNAI2, HTR5A, APLNR, GNB1, LPAR1, RGS9, F6RW74_ORNAN, GNB5, S1PR1, GNG2, GNG5, K7E8T1_ORNAN, GNB3, K7EAW7_ORNAN
Mixed, incl. G beta:gamma signalling through CDC42, and Lysophosphatidic acid receptor: GNG13, RASD1, GNG3, GNG7, GNAI1, GNAO1-2, GNB4, CHRM2, HTR5A, APLNR, GNB1, LPAR1, GNB5, GNG2, GNG5, K7E8T1_ORNAN, GNB3
G beta:gamma signalling through CDC42, and Mu-type opioid receptor binding: GNG13, GNG3, GNG7, GNAO1-2, GNB4, APLNR, GNB1, GNB5, GNG2, GNG5, K7E8T1_ORNAN, GNB3
G beta:gamma signalling through BTK, and Mu-type opioid receptor binding: GNG13, GNG3, GNAO1-2, GNB4, GNB1, GNG2, K7E8T1_ORNAN
PLC-beta, PH domain, and Acetylcholine regulates insulin secretion: GNA15, PLCB2, GNA11, PLCB1, CASR, PLCB3, PLCB4
Phosducin, and Chibby family: PDC, F7FZL9_ORNAN, PDCL, CBY3, F7DTV0_ORNAN
Regulator of G protein signalling domain, and G protein-coupled serotonin receptor binding: RGS16, RGS8, F6SX54_ORNAN, F6U8B0_ORNAN, RGS18, RGS21, RGS2, RGS1, RGS13, RGS5, GNAZ, GPR158, RGS20, RGS7, RGS11, RGS3, RGS12, F7EDM5_ORNAN, K7ECI0_ORNAN, K7EEG0_ORNAN, K7EEZ8_ORNAN
Mixed, incl. RGS, subdomain 1/3, and Leukotriene signaling pathway: RGS16, RGS8, F6SX54_ORNAN, F6U8B0_ORNAN, RGS18, RGS21, RGS2, RGS1, RGS13, RGS5, RGS3, F7EDM5_ORNAN
RGS, subdomain 1/3, and Regulator of G protein signalling domain: RGS16, F6SX54_ORNAN, RGS18, RGS2, F7EDM5_ORNAN
Regulator of G protein signaling 6/7/9/11, and Regulator of G protein signaling domain: GPR158, RGS7, RGS11, K7EEG0_ORNAN, K7EEZ8_ORNAN
Taste receptor activity, and G-protein beta/gamma-subunit complex: F7G3V0_ORNAN, CALHM3, GNAT3, TAS1R1, K7EAE6_ORNAN
Mixed, incl. Adaptation of signaling pathway, and Adenosine receptor: NCS1, F6YF91_ORNAN, ADRB1, F7CYE9_ORNAN, ADORA3, GRK5, ARR3, F6PU80_ORNAN, F7GC05_ORNAN, CHRM3, DRD2, F7D461_ORNAN, F7A1F9_ORNAN, P2RY1, NPFFR1, ADORA2B, ADORA2A, F6UUG3_ORNAN, K7E7C9_ORNAN, NPFFR2, USP20-2, K7EBU4_ORNAN, K7EGG4_ORNAN
Adaptation of signaling pathway, and Orexin and neuropeptides FF and QRFP bind to their respective receptors: ADRB1, GRK5, ARR3, CHRM3, F7D461_ORNAN, F7A1F9_ORNAN, NPFFR1, F6UUG3_ORNAN, K7E7C9_ORNAN, NPFFR2, K7EBU4_ORNAN, K7EGG4_ORNAN
Mixed, incl. Arrestin, N-terminal, and Orexin and neuropeptides FF and QRFP bind to their respective receptors: ADRB1, ARR3, F7D461_ORNAN, F7A1F9_ORNAN, NPFFR1, K7E7C9_ORNAN, NPFFR2
Adenosine receptor: F6YF91_ORNAN, ADORA3, P2RY1, ADORA2B, ADORA2A
Dopamine receptors, and Trace amine associated receptor family: F6URU3_ORNAN, GPR21, TAAR4, GNAL, K7E9D6_ORNAN
Peptide ligand-binding receptors: NMBR, AVPR1A, GRPR, F6Y2D4_ORNAN, PROK1, NMU, EDNRB, NTSR1, NMUR2, EDNRA, AVPR2, AVPR1B, BDKRB1, BDKRB2, NTS, EDN1, TRHR, PROKR1, LOC100084359, AADAC, BRS3, F7E613_ORNAN, NMUR1, LPAR3, AVP, GNA14, AGT, F6QAC6_ORNAN, AGTR1, MLN, CCKAR, GRP, NCEH1, KNG1, K7EHQ4_ORNAN
Mixed, incl. Regulation of systemic arterial blood pressure by hormone, and Bradykinin receptor activity: AVPR1A, EDNRB, EDNRA, AVPR2, AVPR1B, BDKRB1, BDKRB2, EDN1, LOC100084359, AADAC, LPAR3, AVP, GNA14, AGT, AGTR1, NCEH1, KNG1, K7EHQ4_ORNAN
Mixed, incl. Renal albumin absorption, and Bradykinin receptor activity: EDNRB, EDNRA, BDKRB1, BDKRB2, EDN1, LOC100084359, AADAC, GNA14, NCEH1, KNG1, K7EHQ4_ORNAN
Renal albumin absorption, and Nitric oxide transport: EDNRB, EDNRA, EDN1, LOC100084359, KNG1
Mixed, incl. Regulation of systemic arterial blood pressure by vasopressin, and Neurohypophysial hormone: AVPR1A, AVPR2, AVPR1B, LPAR3, AVP, AGT, AGTR1
Mixed, incl. Positive regulation of respiratory gaseous exchange, and Neuromedin U binding: NMBR, GRPR, F6Y2D4_ORNAN, PROK1, NMU, NTSR1, NMUR2, NTS, TRHR, PROKR1, BRS3, F7E613_ORNAN, NMUR1, F6QAC6_ORNAN, MLN, CCKAR, GRP
Mixed, incl. Positive regulation of respiratory gaseous exchange, and Neuromedin U binding: NMBR, GRPR, NMU, NTSR1, NMUR2, NTS, BRS3, F7E613_ORNAN, NMUR1, MLN, CCKAR, GRP
Neuropeptide hormone activity, and Neuropeptide receptor activity: NTSR1, NTS, F7E613_ORNAN, MLN, CCKAR
Neuropeptide binding, and Galanin receptor activity: GPR37, SST, F7AC53_ORNAN, SSTR2, NPBWR2, OPRL1, GPR37L1, F7C5A1_ORNAN, PMCH, GALR1, PENK, OPRK1, NPY5R, MCHR2, SSTR5, PSAP, F7FZF9_ORNAN, NPY, SSTR3, GALR2, OPRM1, MCHR1, F7CK40_ORNAN, F7CP52_ORNAN, NPY2R, F7GE86_ORNAN, PYY, GAL, F6X367_ORNAN
Neuropeptide binding, and Pancreatic hormone-like: SST, F7AC53_ORNAN, SSTR2, OPRL1, PENK, OPRK1, NPY5R, SSTR5, F7FZF9_ORNAN, NPY, SSTR3, OPRM1, F7CK40_ORNAN, F7CP52_ORNAN, NPY2R, PYY, F6X367_ORNAN
Neuropeptide Y receptor family, and G protein-coupled opioid receptor activity: OPRL1, PENK, OPRK1, NPY5R, F7FZF9_ORNAN, NPY, OPRM1, F7CK40_ORNAN, F7CP52_ORNAN, NPY2R, PYY, F6X367_ORNAN
Pancreatic hormone-like, and Neuropeptide Y2 receptor: F7FZF9_ORNAN, NPY, F7CK40_ORNAN, NPY2R, PYY
G protein-coupled opioid receptor activity, and Opioid peptide activity: OPRL1, PENK, OPRK1, OPRM1, F6X367_ORNAN
Somatostatin receptor family, and Somatostatin/Cortistatin family: SST, F7AC53_ORNAN, SSTR2, SSTR5, SSTR3
